LOC103849889 targets
Brassica rapa, PlantRegMap

Genes with the motif in their promoter (1203):
LOC103854789, LOC103858089, LOC103862864, LOC103853393, LOC103828541, LOC103862958, LOC103872147, LOC103833054, LOC103859596, LOC103873282, LOC103863678, LOC103856380, LOC103867884, LOC103865743, LOC103856414, LOC103855802, LOC103855024, LOC103836508, LOC103854704, LOC103840922, LOC103840848, LOC103843428, LOC103853205, LOC103838417, LOC103867290,
LOC103830834, LOC103838895, LOC103836974, LOC103865634, LOC103857375, LOC103847698, LOC103838452, LOC103836660, LOC103855655, LOC103849613, LOC103847406, LOC103871581, LOC103856434, LOC103846071, LOC103864940, LOC103847650, LOC103874248, LOC103830063, LOC103863907, LOC103872184, LOC103851255, LOC103853658, LOC103835212, LOC103868547, LOC103831970,
LOC103837137, LOC103848592, LOC103861271, LOC103860732, LOC103855203, LOC103860042, LOC103844956, LOC103837424, LOC103850517, LOC103855555, LOC103849986, LOC103834385, LOC103836086, LOC103840903, LOC103864954, LOC103869716, LOC103834752, LOC103861858, LOC103829467, LOC103832222, LOC103866845, LOC103874281, LOC103831273, LOC103832907, LOC103854914,
LOC103869821, LOC103840986, LOC103843687, LOC103866766, LOC103839641, LOC103858143, LOC103839120, LOC103839968, LOC103835844, LOC103840041, LOC103855889, LOC103870431, LOC103844942, LOC103832595, LOC103828409, LOC103845274, LOC103875450, LOC103870136, LOC103834650, LOC103843665, LOC103856142, LOC103828376, LOC103860629, LOC103842352, LOC103843817,
LOC103860343, LOC103835730, LOC103836808, LOC103836323, LOC103863811, LOC103866322, LOC103840643, LOC103852871, LOC103861255, LOC103835913, LOC103864765, LOC103838971, LOC103858843, LOC103859060, LOC103860631, LOC103862590, LOC103863243, LOC103835954, LOC103858592, LOC103836774, LOC103841844, LOC103831950, LOC103849592, TRNAE-UUC, LOC103838499,
LOC103872663, LOC103856746, LOC103852823, LOC103872269, LOC103869550, LOC103855011, LOC103838933, LOC103836637, LOC103833931, LOC103834937, LOC103861777, LOC103865136, LOC103861433, LOC103831967, LOC103846370, LOC103867582, LOC103868650, LOC103848690, LOC103871582, LOC103831750, LOC103871091, LOC103836639, LOC103851174, LOC103870150, LOC103837572,
LOC103844530, LOC103832494, LOC103858842, LOC103843026, LOC103853917, LOC103839784, LOC103857142, LOC103841361, LOC103872924, LOC103847977, LOC103861841, LOC103858987, LOC103848716, LOC103871454, LOC103852333, LOC103830736, LOC103870675, LOC103833205, LOC103870736, LOC103865918, LOC103845670, LOC103864285, LOC103851038, LOC103829521, LOC103830556,
LOC103847722, LOC103851577, LOC103841950, LOC103830471, LOC103837816, LOC103852581, LOC103829751, LOC103859887, LOC103843342, LOC103835682, LOC103834543, LOC103830152, LOC103860206, LOC103847066, LOC103839488, LOC103840400, LOC103852572, LOC103859744, LOC103866473, LOC103838049, LOC103842177, LOC103852822, LOC103864095, LOC103865637, LOC103856580,
LOC103832074, LOC103854858, LOC103858170, LOC103854028, LOC103846117, LOC103843384, LOC103852747, LOC103844324, LOC103840076, LOC103868343, LOC103835802, LOC103853100, LOC103846324, LOC103868427, LOC103835028, LOC103832114, LOC103851527, LOC103856334, LOC103870769, LOC103829212, LOC103866896, LOC103845343, LOC103831852, TRNAV-AAC, LOC103862009,
LOC103834479, LOC103838258, LOC103840553, LOC103840395, LOC103838690, LOC103867715, LOC103850880, LOC103869463, LOC103833084, LOC103854957, LOC103860380, LOC103828646, LOC103854805, LOC103832985, LOC103857374, LOC103829801, LOC103870514, LOC103864126, LOC103846854, TRNAH-GUG, LOC103866171, LOC103868851, LOC103864337, LOC103854301, LOC103828296,
LOC103839474, LOC103829085, LOC103834389, LOC103855206, LOC103833798, LOC103857467, LOC103845531, LOC103866770, LOC103836143, LOC103854929, LOC103867780, LOC103864414, LOC103838102, LOC103867835, LOC103866474, LOC103847670, LOC103833856, LOC103848007, LOC103828341, LOC103854365, LOC103874493, LOC103845021, LOC103831715, LOC103854639, LOC103847055,
LOC103851355, LOC103852896, LOC103856019, LOC103869856, LOC103866794, LOC103849071, LOC103836475, LOC103857367, LOC103851202, LOC103851916, LOC103871186, LOC103874489, LOC103847705, LOC103868028, LOC103855603, LOC103836929, LOC103864470, LOC103857343, LOC103853950, LOC103841142, LOC103841518, LOC103874058, LOC103838863, LOC103872730, LOC103844257,
LOC103852337, LOC103844972, LOC103834510, LOC103862366, LOC103847611, LOC103834755, LOC103863304, LOC103844798, LOC103870097, LOC103829769, LOC103859772, LOC103841655, LOC103856653, LOC103838985, LOC103849603, LOC103842125, LOC103863079, LOC103848156, LOC103858063, LOC103860316, LOC103863589, LOC103853352, LOC103833886, LOC103869075, LOC103872419,
LOC103834103, LOC103866798, LOC103874177, LOC103857257, LOC103854156, LOC103875029, LOC103845972, LOC103827867, LOC103852749, LOC103862011, LOC103857884, LOC103861908, LOC103853816, LOC103833818, LOC103856718, LOC103863795, LOC103864049, LOC103838409, LOC103829132, LOC103874862, LOC103873144, LOC103850763, LOC103859178, LOC103834159, LOC103872077,
LOC103847974, LOC103852582, LOC103870889, LOC103856218, LOC103853086, LOC103862497, LOC103831241, LOC103841433, LOC103863585, LOC103846940, LOC103846334, LOC103843301, LOC103831475, LOC103828704, LOC103856261, LOC103867793, LOC103845493, LOC103838905, LOC103837427, LOC103846420, LOC103846804, LOC103874692, LOC103859330, LOC103832332, LOC103845202,
LOC103863181, LOC103872669, LOC103843639, TRNAL-UAA, LOC103853818, TRNAQ-UUG, LOC103832224, LOC103830651, LOC103843280, LOC103839684, LOC103872420, LOC103870174, LOC103844237, LOC103853392, LOC103838028, LOC103837943, LOC103859282, LOC103844875, LOC103828022, LOC103840043, LOC103846526, LOC103843563, LOC103872977, LOC103869890, LOC103863915,
LOC103857790, LOC103856590, LOC103846178, LOC103870661, LOC103874909, LOC103874669, LOC103842178, LOC103839613, LOC103831294, LOC103857543, LOC103871040, LOC103849000, LOC103867574, LOC103864548, LOC103850843, LOC103833630, LOC103874863, LOC103849224, LOC103841110, LOC103853247, LOC103845726, LOC103863878, LOC103852266, LOC103833012, LOC103868240,
LOC103830631, LOC103834860, LOC103858846, LOC103863000, LOC103845177, LOC103834247, LOC103838956, LOC103835015, LOC103831677, LOC103831963, LOC103859395, LOC103827937, LOC103864071, LOC103834854, LOC103840146, LOC103848336, LOC103838039, LOC103831989, LOC103833416, LOC103873457, LOC103859822, LOC103834234, LOC103863728, LOC103854506, LOC103831450,
LOC103843943, LOC103855897, LOC103831272, LOC103858733, LOC103868509, LOC103862091, LOC103836398, LOC103866075, LOC103830315, LOC103833679, LOC103838804, LOC103875072, LOC103871451, LOC103856063, LOC103839112, LOC103858593, LOC103849495, LOC103866051, LOC103869263, LOC103851033, LOC103832029, LOC103854134, LOC103853634, LOC103854293, LOC103849340,
LOC103835957, LOC103858929, LOC103857784, LOC103862429, LOC103863599, LOC103867260, LOC103831896, LOC103868009, LOC103837376, LOC103852790, LOC103874418, LOC103849717, LOC103838963, TRNAI-UAU, LOC103863646, LOC103828720, LOC103841054, LOC103844238, LOC103837356, LOC103862573, LOC103831718, LOC103835681, LOC103846310, LOC103875095, LOC103828072,
LOC103831088, LOC103838421, LOC103868989, LOC103846293, LOC103827668, LOC103840582, LOC103871882, LOC103870520, LOC103871039, LOC103833098, LOC103844896, LOC103838868, LOC103854133, LOC103853075, LOC103829315, LOC103835304, LOC103870729, LOC103860641, LOC103868451, LOC103850641, LOC103835244, LOC103863052, LOC103841636, LOC103870639, LOC103858772,
LOC103830160, LOC103842355, LOC103846475, LOC103866049, LOC103871890, LOC103851829, LOC103830833, LOC103868915, LOC103874787, LOC103862408, LOC103859212, TRNAP-AGG, LOC103861123, LOC103851536, LOC103872295, LOC103849579, LOC103870486, LOC103854931, LOC103870425, LOC103869198, LOC103852669, LOC103843676, LOC103873577, LOC103832596, LOC103849875,
LOC103836499, LOC103864336, LOC103828941, LOC103872407, LOC103835853, LOC103850220, LOC103852053, LOC103865455, LOC103836234, LOC103844792, LOC103874935, LOC103855899, LOC103858376, LOC103874794, LOC103831567, LOC103869090, LOC103870738, LOC103833006, LOC103873480, LOC103828003, LOC103869586, LOC103850009, LOC103837960, LOC103829543, LOC103853208,
LOC103829532, LOC103872873, LOC103845075, LOC103839417, LOC103833528, LOC103857643, LOC103868279, LOC103846109, LOC103868157, LOC103829367, LOC103844690, LOC103852312, LOC103863829, LOC103840389, LOC103849198, LOC103846309, LOC103869223, LOC103856002, LOC103871089, LOC103846645, LOC103834241, LOC103833699, LOC103872182, LOC103867432, LOC103850314,
LOC103864096, LOC103846606, LOC103842235, LOC103828086, LOC103870498, LOC103854054, LOC103846859, LOC103853067, LOC103873529, LOC103866954, LOC103849365, LOC103848893, LOC103838816, LOC103832621, LOC103841641, LOC103847697, LOC103844321, LOC103840711, LOC103854123, LOC103856750, LOC103849650, LOC103873246, LOC103851561, LOC103872846, LOC103838410,
LOC103855698, LOC103844633, LOC103850596, LOC103869251, LOC103835816, LOC103832317, LOC103839476, LOC103837729, LOC103838627, LOC103847995, LOC103857346, LOC103836000, LOC103859886, LOC103839642, LOC103849144, LOC103860829, LOC103847797, LOC103853683, LOC103856480, LOC103866560, LOC103858898, LOC103853240, LOC103859727, LOC103865946, LOC103843188,
LOC103866892, LOC103874907, LOC103858084, LOC103863735, LOC103831392, LOC103867019, LOC103871337, LOC103831790, LOC103859195, LOC103829103, LOC103861160, LOC103866333, LOC103860176, LOC103852638, LOC103869901, LOC103839606, LOC103860758, LOC103854256, LOC103845767, LOC103832354, LOC103831670, LOC103841095, LOC103875163, LOC103831243, LOC103832511,
LOC103855574, LOC103837740, LOC103866966, LOC103859728, LOC103831514, LOC103858054, LOC103863377, LOC103829614, LOC103874343, LOC103830850, LOC103863441, LOC103838984, LOC103871245, LOC103830178, LOC103854787, LOC103870427, LOC103853270, LOC103835345, LOC103856326, LOC103853059, LOC103867534, LOC103846893, LOC103839515, LOC103857407, LOC103873645,
LOC103831006, LOC103873305, LOC103833750, LOC103841815, LOC103829833, LOC103859533, LOC103855615, LOC103845916, LOC103844281, LOC103846406, LOC103838155, LOC103852061, LOC103833525, LOC103871171, LOC103871392, LOC103842041, LOC103834419, LOC103861300, LOC103856405, LOC103870264, LOC103850493, LOC103828162, LOC103854419, LOC103852850, LOC103855992,
TRNAK-CUU, LOC103874367, LOC103850592, LOC103869778, LOC103842939, LOC103842487, LOC103854561, LOC103858169, LOC103873988, LOC103842314, LOC103850181, LOC103869278, LOC103830509, LOC103872597, LOC103841120, LOC103837906, LOC103831808, LOC103858995, LOC103841051, LOC103827604, LOC103874433, LOC103854891, LOC103847866, LOC103864924, LOC103870484,
LOC103859553, LOC103833752, LOC103862401, LOC103854042, LOC103862513, LOC103864716, LOC103872821, LOC103852025, LOC103830769, LOC103829749, LOC103875251, LOC103864583, LOC103831776, LOC103873033, LOC103870623, LOC103867734, LOC103852010, LOC103866133, LOC103869677, LOC103865552, LOC103853136, LOC103844984, LOC103854865, LOC103868075, LOC103848977,
LOC103834183, LOC103857156, LOC103846561, LOC103852042, LOC103864048, LOC103864344, LOC103846573, LOC103842155, TRNAT-UGU, LOC103829664, LOC103852080, LOC103861511, LOC103853164, LOC103839236, LOC103830547, LOC103857009, LOC103873474, LOC103843655, LOC103841760, LOC103865550, LOC103861576, LOC103861987, LOC103833618, LOC103830552, LOC103872048,
LOC103835729, LOC103875060, LOC103870777, TRNAC-GCA, LOC103866959, LOC103860102, LOC103841360, LOC103860696, LOC103853094, LOC103846201, LOC103871552, LOC103840610, LOC103859365, LOC103847317, LOC103834285, LOC103865432, LOC103861078, LOC103862948, LOC103844557, LOC103841960, LOC103843229, LOC103859428, LOC103848565, LOC103856221, LOC103864217,
LOC103832270, LOC103874466, LOC103846362, LOC103875116, LOC103872950, LOC103831877, LOC103839652, LOC103843568, LOC103835521, LOC103855059, LOC103827606, LOC103851071, LOC103830840, LOC103838844, LOC103831699, LOC103856728, LOC103836334, LOC103832322, LOC103840819, LOC103863256, LOC103850468, LOC103834450, LOC103830640, LOC103849550, LOC103857871,
LOC103874368, LOC103873648, LOC103842408, LOC103847242, LOC103857271, LOC103830453, LOC103836959, LOC103831239, LOC103866258, LOC103855025, LOC103829772, LOC103871656, LOC103855923, LOC103863794, LOC103864582, LOC103860749, LOC103854880, LOC103869419, LOC103834905, TRNAL-CAA, LOC103874232, LOC103834836, LOC103868116, LOC103838713, LOC103850719,
LOC103863020, LOC103832857, LOC103859251, LOC103863539, LOC103832551, LOC103861283, LOC103869310, LOC103842547, LOC103865117, LOC103857028, LOC103863337, LOC103873779, LOC103869089, LOC103830346, LOC103864475, LOC103873281, LOC103843341, LOC103857379, LOC103842040, LOC103831867, LOC103871506, LOC103866945, LOC103861993, LOC103831966, LOC103842756,
LOC103866478, LOC103860642, LOC103861242, LOC103841775, LOC103827643, LOC103845736, LOC103842206, LOC103828723, LOC103853194, LOC103832146, LOC103830567, LOC103860119, LOC103839881, LOC103858581, LOC103844985, LOC103866724, LOC103847588, LOC103856379, LOC103828964, LOC103851018, LOC103827866, LOC103840296, LOC103843667, LOC103857516, LOC103855604,
LOC103874329, LOC103856014, LOC103827699, LOC103836506, LOC103833017, LOC103827539, LOC103845265, LOC103861691, LOC103850601, LOC103864586, LOC103868762, LOC103850525, LOC103874305, LOC103835886, LOC103870804, TRNAK-UUU, LOC103871058, LOC103841053, LOC103852534, LOC103833725, LOC103829462, LOC103853160, LOC103845879, LOC103856473, LOC103831698,
TRNAM-CAU, LOC103873361, LOC103832439, LOC103850879, LOC103831023, LOC103852081, LOC103843834, LOC103832012, LOC103848280, LOC103828632, LOC103873539, LOC103828740, LOC103874618, LOC103844122, LOC103848623, LOC103848108, LOC103837611, LOC103848935, LOC103847083, LOC103829087, LOC103872635, LOC103854245, LOC103845780, LOC103875289, LOC103849292,
LOC103834694, LOC103848861, LOC103869229, LOC103836670, LOC103870996, LOC103867065, LOC103828892, LOC103827815, LOC103844946, LOC103848996, LOC103854715, LOC103848180, LOC103840532, LOC103862174, LOC103830003, LOC103846464, TRNAA-AGC, LOC103854624, LOC103867267, LOC103831893, LOC103846858, LOC103853307, LOC103865741, LOC103857087, LOC103844403,
LOC103860518, LOC103863157, LOC103872235, LOC103848930, LOC103829590, LOC103847037, LOC103853105, LOC103856211, LOC103829608, LOC103851320, LOC103828063, LOC103835411, LOC103846043, LOC103860424, LOC103852246, LOC103843055, LOC103833660, LOC103829990, LOC103830591, LOC103844785, LOC103872156, LOC103860445, LOC103847291, LOC103873960, LOC103859742,
LOC103870662, LOC103874718, LOC103841958, LOC103866098, TRNAE-CUC, LOC103840783, LOC103861241, LOC103871406, LOC103833374, LOC103848742, LOC103865451, LOC103846890, LOC103839160, LOC103848985, LOC103839756, LOC103835594, LOC103871811, LOC103854418, LOC103832023, LOC103869785, LOC103838987, LOC103852741, LOC103840634, LOC103837084, LOC103871847,
LOC103866536, LOC103855355, LOC103863182, LOC103852208, LOC103844240, LOC103836175, LOC103854794, LOC103869758, LOC103849152, LOC103858244, LOC103846562, LOC103864812, LOC103871717, LOC103862294, LOC103850717, LOC103854140, LOC103839717, LOC103858999, LOC103850404, LOC103834695, LOC103853921, LOC103827639, LOC103830348, LOC103866109, LOC103833493,
LOC103829175, LOC103866710, LOC103837894, LOC103834909, LOC103869241, LOC103832110, LOC103855956, LOC103868941, LOC103834666, LOC103875101, LOC103862692, LOC103851264, LOC103870641, LOC103827896, LOC103874359, LOC103865930, LOC103860623, LOC103854061, LOC103862075, LOC103847264, LOC103875348, LOC103845970, LOC103848342, LOC103845135, LOC103849212,
LOC103870078, LOC103844151, LOC103835903, LOC103853407, LOC103837737, LOC103874427, LOC103870561, LOC103838080, LOC103849025, LOC103842566, LOC103840046, LOC103845776, LOC103842248, LOC103841428, LOC103856634, LOC103863740, LOC103844223, LOC103835805, LOC103866561, LOC103873293, LOC103867369, LOC103871274, LOC103842502, LOC103830092, LOC103829950,
LOC103846984, LOC103873168, LOC103871136, LOC103846938, LOC103827698, LOC103835810, LOC103860621, LOC103859152, LOC103843001, LOC103844355, LOC103845550, LOC103870128, LOC103832879, LOC103862045, LOC103867505, LOC103873949, LOC103842880, LOC103868855, LOC103863510, LOC103834805, LOC103872191, LOC103846724, TRNAG-GCC, LOC103853723, LOC103836075,
LOC103875119, LOC103839817, LOC103847639, LOC103857850, LOC103872756, LOC103840074, LOC103870844, LOC103838676, LOC103829542, LOC103863716, LOC103859197, LOC103864255, LOC103860574, LOC103856694, LOC103874942, LOC103874244, LOC103872236, LOC103875314, LOC103851937, LOC103837455, LOC103846853, LOC103859878, LOC103830940, LOC103848614, LOC103864056,
LOC103855122, LOC103864991, LOC103872114, LOC103867930, LOC103863627, LOC103832813, LOC103872668, LOC103840698, LOC103859019, LOC103860128, LOC103858830, LOC103847975, LOC103838087, LOC103866118, LOC103863076, LOC103843365, LOC103856472, LOC103852670, LOC103838515, LOC103853744, LOC103861228, LOC103854813, LOC103865135, LOC103857596, LOC103842043,
LOC103872547, LOC103833529, LOC103839681
